Organism: Trifolium pratense
Source: MapMan bin assignment (PLAZA 5.0)

Genes assigned to this bin (3):
- TPR.G33531
- TPR.G28156
- TPR.G35666

MapMan bin: Multi-process regulation > circadian clock system > evening element regulation > clock factor (REVEILLE)
Identifier: 27.1.6.2
Parent bin: Multi-process regulation > circadian clock system > evening element regulation
